Drug metabolism - other enzymes in Streptomyces somaliensis
Subsystem of 78355.7 (emmamglass/ProbioticsAndWomensHealth), a genome-scale metabolic model of Streptomyces somaliensis. It holds 9 reactions and 14 genes.
The model file names no subsystems; reactions are grouped by the subsystem or pathway that their identifiers have in BiGG, VMH, KEGG or MetaCyc, so a group may be only a fragment of its pathway.
Identifiers like cau:Caur_0616 are KEGG genes, often of other species, which seem to stand in for this genome's matching genes.

- 6-Thioinosine 5'-monophosphate + H2O + NAD <=> 6-Thioxanthine 5'-monophosphate + NADH + H+ in the cytosol. 6-thioinosine 5'-monophosphate:NAD+ oxidoreductase (EC 1.1.1.205), encoded by cau:Caur_0616 or srn:A4G23_00713 or trl:A3L10_09765 or mka:MK1600 or paby:Ga0080574_TMP4507 or srn:A4G23_03443.
- H2O + L-Glutamine + 6-Thioxanthine 5'-monophosphate + ATP <=> 6-Thioguanosine monophosphate + L-Glutamate + PPi + AMP + 3 H+ in the cytosol. 6-Thioxanthine 5'-Monophosphate:L-Glutamine Amido-Ligase (Amp-Forming) (EC 6.3.5.2), encoded by sqz:FQU76_27585 or srn:A4G23_03461.
- 5-Fluorodihydrouracil + H2O <=> 2-Fluoro-3-ureidopropionic acid + H+ in the cytosol. 5,6-dihydro-5-fluorouracil amidohydrolase (EC 3.5.2.2), encoded by srn:A4G23_04882.
- 2-Fluoro-3-ureidopropionic acid + H2O + 2 H+ => alpha-Fluoro-beta-alanine + CO2 + NH3 in the cytosol. alpha-fluoro-beta-ureidopropionic acid amidohydrolase (EC 3.5.1.6), encoded by ele:Elen_3063.
- 5-Fluorouridine + ATP <=> 5-Fluorouridine monophosphate + ADP + H+ in the cytosol. ATP:5-fluorouridine 5'-phosphotransferase (EC 2.7.1.48), encoded by srn:A4G23_03583.
- 5'-Deoxy-5-fluorocytidine + H2O + H+ <=> Doxifluridine + NH3 in the cytosol. 5'-deoxy-5-fluorocytidine aminohydrolase (EC 3.5.4.5), encoded by srn:A4G23_03567.
- 5-FU + 5-Deoxyribose-1-phosphate => Phosphate + Doxifluridine in the cytosol. 5'-deoxy-5-fluorouridine:phosphate deoxy-alpha-D-ribosyltransferase (EC 2.4.2.4), encoded by srn:A4G23_03568.
- deoxyribose-1-phosphate + 5-FU => Floxuridine + Phosphate in the cytosol. 5-fluorodeoxyuridine:phosphate deoxy-alpha-D-ribosyltransferase (EC 2.4.2.4), encoded by srn:A4G23_03568.
- ATP + Floxuridine <=> 5-Fluorodeoxyuridine monophosphate + ADP + H+ in the cytosol. ATP:5-fluorodeoxyuridine 5'-phosphotransferase (EC 2.7.1.21), encoded by slx:SLAV_10660.